L-cysteine biosynthesis in Coemansia reversa NRRL 1564

Class: Amino-acid biosynthesis. Proteins placed by automatic annotation (unreviewed entries).

Sub-pathway: L-cysteine from L-homocysteine and L-serine
Step 1 of 2: cystathionine beta-synthase (EC 4.2.1.22). Genes: COEREDRAFT_63196 (A0A2G5BAQ7)
  L-homocysteine + L-serine = L,L-cystathionine + H2O [RHEA:10112]
